A KEGG organism pathway
Organism: Komagataeibacter saccharivorans (Prokaryotes > Bacteria > Alphaproteobacteria > Komagataeibacter)
Projected from a reference pathway through KEGG orthologs, so not all of it need apply to this organism.

[Genes]
- cysE (CD178_00658): Serine acetyltransferase [K00640; EC 2.3.1.30]
- patA_1 (CD178_00597): alginate O-acetyltransferase complex protein AlgI [K19294]

This pathway is Exopolysaccharide biosynthesis - Komagataeibacter saccharivorans.
KEGG pathway ksc00543
Class: Metabolism > Glycan biosynthesis and metabolism
